Photosynthesis > photophosphorylation > chlororespiration > NADH dehydrogenase-like (NDH) complex > subcomplex A > component NdhL
Elaeis guineensis, MapMan bin assignment (PLAZA 5.0)

Identifier: 1.1.8.1.2.5
Parent bin: Photosynthesis > photophosphorylation > chlororespiration > NADH dehydrogenase-like (NDH) complex > subcomplex A

Genes assigned to this bin (1):
- p5.00_sc00004_p0406
